One subsystem of EMBL GEMs Marinilabilia salmonicolor JCM 21150, a genome-scale metabolic model of Marinilabilia salmonicolor JCM 21150: 3 reactions and 1 gene.
The model file names no subsystems; reactions are grouped by the subsystem or pathway that their identifiers have in BiGG, VMH, KEGG or MetaCyc, so a group may be only a fragment of its pathway.

1. Adenosine 5'-phosphosulfate reductase;, EC 1.8.4.10
   Adenosine 5'-phosphosulfate + Reduced thioredoxin → AMP + 2 H+ + Sulfite + Oxidized thioredoxin  (cytosol)
   Genes: WP_010662272.1

2. Thiosulfate Reductase, EC 2.8.1.3
   2 Reduced glutathione + Thiosulfate ⇌ Oxidized glutathione + Hydrogen sulfide + Sulfite  (cytosol)

3. Metanesulfonate reductase  NADPH2, EC 1.8.2.2
   3 H2O + 3 Nicotinamide adenine dinucleotide phosphate + Methanethiol ⇌ 4 H+ + Methanesulfonate + 3 Nicotinamide adenine dinucleotide phosphate - reduced  (cytosol)

Subsystem: Sulfur metabolism